One subsystem of Path2Models BMID000000142483, a genome-scale metabolic model of Torulaspora delbrueckii: 23 reactions and 16 genes.
The model assigns no subsystems; reactions are grouped by the KEGG pathway of their KEGG reaction, so a group may be only a fragment of its pathway. Arrows are two-way because the pipeline did not curate directions.

reaction | equation | compartment | EC | gene rule | PMID
alpha-D-Glucose 1-phosphate 1,6-phosphomutase | alpha-D-glucose 6-phosphate(2-) <-> alpha-D-glucose 1-phosphate(2-) | intracellular | 5.4.2.10, 5.4.2.2, 5.4.2.5, 5.4.2.6, 5.4.2.8 | TDEL0A02210 [TDEL_0A02210] or PRM15 [TDEL_0B00570] | -
UTP:alpha-D-glucose-1-phosphate uridylyltransferase | H(+) + diphosphate(3-) + UDP-D-glucose(2-) <-> H(+) + UTP (3-) + alpha-D-glucose 1-phosphate(2-) | intracellular | 2.7.7.9 | TDEL0B06350 [TDEL_0B06350] | -
UDP-glucose:alpha-D-galactose-1-phosphate uridylyltransferase | alpha-D-galactose 1-phosphate(2-) + UDP-D-glucose(2-) <-> alpha-D-glucose 1-phosphate(2-) + UDP-alpha-D-galactose | intracellular | 2.7.7.12 | GAL7 [TDEL_0E00130] | -
UDP-glucose 4-epimerase | UDP-D-glucose(2-) <-> UDP-alpha-D-galactose | intracellular | 5.1.3.2 | GAL10 [TDEL_0E00150] | -
UTP:alpha-D-galactose-1-phosphate uridylyltransferase | H(+) + diphosphate(3-) + UDP-alpha-D-galactose <-> H(+) + UTP (3-) + alpha-D-galactose 1-phosphate(2-) | intracellular | 2.7.7.10 | GAL7 [TDEL_0E00130] | -
ATP:D-galactose 1-phosphotransferase | H(+) + alpha-D-galactose 1-phosphate(2-) + ADP <-> ATP + D-galactopyranose | intracellular | 2.7.1.6 | TDEL0E00140 [TDEL_0E00140] or TDEL0E00180 [TDEL_0E00180] | -
R03634 | raffinose + D-galactopyranose <-> stachyose + H2O | intracellular | 3.2.1.22 | TDEL0E00170 [TDEL_0E00170] | -
Stachyose fructohydrolase | stachyose + H2O <-> beta-D-fructofuranose + manninotriose | intracellular | 3.2.1.26 | TDEL0E05760 [TDEL_0E05760] or TDEL0G04760 [TDEL_0G04760] | -
R05549 | melibiose + D-galactopyranose <-> manninotriose + H2O | intracellular | 3.2.1.22 | TDEL0E00170 [TDEL_0E00170] | -
sucrose glucohydrolase | sucrose + H2O <-> beta-D-fructofuranose + D-glucopyranose | intracellular | 3.2.1.10, 3.2.1.20, 3.2.1.26, 3.2.1.48 | TDEL0B07670 [TDEL_0B07670] or TDEL0D06530 [TDEL_0D06530] | -
Raffinose fructohydrolase | H2O + raffinose <-> melibiose + beta-D-fructofuranose | intracellular | 3.2.1.26 | TDEL0E05760 [TDEL_0E05760] or TDEL0G04760 [TDEL_0G04760] | -
melibiose galactohydrolase | melibiose + H2O <-> D-glucopyranose + D-galactopyranose | intracellular | 3.2.1.20, 3.2.1.22 | TDEL0E00170 [TDEL_0E00170] | -
Raffinose galactohydrolase | H2O + raffinose <-> sucrose + D-galactopyranose | intracellular | 3.2.1.22 | TDEL0E00170 [TDEL_0E00170] | -
Galactosylglycerol galactohydrolase | H2O + 3-beta-D-galactosyl-sn-glycerol <-> alditol + D-galactopyranose | intracellular | 3.2.1.22 | TDEL0E00170 [TDEL_0E00170] | -
Epimelibiose galactohydrolase | H2O + Epimelibiose <-> D-mannopyranose + D-galactopyranose | intracellular | 3.2.1.22 | TDEL0E00170 [TDEL_0E00170] | -
Melibiitol galactohydrolase | H2O + 1-O-β-D-glucopyranosyl-D-mannitol <-> D-glucitol + D-galactopyranose | intracellular | 3.2.1.22 | TDEL0E00170 [TDEL_0E00170] | -
3-O-alpha-D-Galactosyl-1D-myo-inositol galactohydrolase | H2O + alpha-D-galactosyl-(1->3)-1D-myo-inositol <-> myo-inositol + D-galactopyranose | intracellular | 3.2.1.22 | TDEL0E00170 [TDEL_0E00170] | -
UTP:D-Tagatose 6-phosphate 1-phosphotransferase | 2 H(+) + D-tagatose 1,6-bisphosphate + UDP <-> UTP (3-) + D-tagatofuranose 6-phosphate(2-) | intracellular | 2.7.1.11 | PFK2 [TDEL_0A07180] or PFK1 [TDEL_0G01090] | -
ATP:D-tagatose-6-phosphate 1-phosphotransferase | H(+) + D-tagatose 1,6-bisphosphate + ADP <-> ATP + D-tagatofuranose 6-phosphate(2-) | intracellular | 2.7.1.11, 2.7.1.144, 2.7.1.145, 2.7.1.56 | PFK2 [TDEL_0A07180] or PFK1 [TDEL_0G01090] | -
CTP:D-Tagatose 6-phosphate 1-phosphotransferase | 2 H(+) + D-tagatose 1,6-bisphosphate + CDP <-> CTP(3-) + D-tagatofuranose 6-phosphate(2-) | intracellular | 2.7.1.11 | PFK2 [TDEL_0A07180] or PFK1 [TDEL_0G01090] | -
ITP:D-Tagatose 6-phosphate 1-phosphotransferase | 2 H(+) + D-tagatose 1,6-bisphosphate + IDP <-> ITP(3-) + D-tagatofuranose 6-phosphate(2-) | intracellular | 2.7.1.11 | PFK2 [TDEL_0A07180] or PFK1 [TDEL_0G01090] | -
ATP:alpha-D-glucose 6-phosphotransferase | H(+) + alpha-D-glucose 6-phosphate(2-) + ADP <-> ATP + alpha-D-glucose | intracellular | 2.7.1.1, 2.7.1.2 | TDEL0C06700 [TDEL_0C06700] or HXK2 [TDEL_0D06490] | -
alpha-D-Glucose 6-phosphate phosphohydrolase | H2O + alpha-D-glucose 6-phosphate(2-) <-> phosphate + alpha-D-glucose | intracellular | 3.1.3.9 | TDEL0C06700 [TDEL_0C06700] or HXK2 [TDEL_0D06490] | -

Genes: TDEL0A02210, PRM15, TDEL0C06700, HXK2, TDEL0B06350, TDEL0E00170, PFK2, PFK1, TDEL0E05760, TDEL0G04760, TDEL0B07670, TDEL0D06530, GAL10, GAL7, TDEL0E00140, TDEL0E00180

Subsystem: Galactose metabolism